Receptor: CSF2RB
Organism: Gallus gallus

Ligands in cell-cell communication lists:
- CSF2: listed by ConnectomeDB2025; inferred from the human pair; PMID 10572088, 7957082, 8278375
- IL5: listed by ConnectomeDB2025; inferred from the human pair; PMID 11748263